Phospholipid metabolism in Heyndrickxia shackletonii

Class: Lipid metabolism. Proteins placed by automatic annotation (unreviewed entries).

Member: acyl phosphate:glycerol-3-phosphate acyltransferase (EC 2.3.1.275). Genes: plsY (AN964_11040, A0A0Q3TJ58), plsY (AN964_14470, A0A0Q3WYV3)
  an acyl phosphate + sn-glycerol 3-phosphate = a 1-acyl-sn-glycero-3-phosphate + phosphate [RHEA:34075]
Member: phosphate acyltransferase (EC 2.3.1.274). Genes: plsX (AN964_14930, A0A0Q3WYS8)
  a fatty acyl-[ACP] + phosphate = an acyl phosphate + holo-[ACP] [RHEA:42292]
